# Lipid metabolism > glycerolipid biosynthesis > phosphatidylethanolamine > mitochondrial phosphatidylserine decarboxylation pathway > membrane juxtaposition-dependent route > MICOS complex > component Mic60

Organism: Pisum sativum
Source: MapMan bin assignment (PLAZA 5.0)

Genes assigned to this bin (1):
- Psat7g053360

Identifier: 5.2.4.3.2.1.1
Parent bin: Lipid metabolism > glycerolipid biosynthesis > phosphatidylethanolamine > mitochondrial phosphatidylserine decarboxylation pathway > membrane juxtaposition-dependent route > MICOS complex
